Pyridoxal phosphate biosynthesis in Azorhizobium caulinodans ORS 571

Genome GCF_000010525.1 (Alphaproteobacteria); 6 of 8 orthologous groups present.

- PdxB, 4-phosphoerythronate dehydrogenase (COG1052; EC 1.1.1.290): AZC_RS01200 (WP_043879897.1, 333 aa), AZC_RS02700 (WP_043878818.1, 322 aa), AZC_RS13540 (WP_043879346.1, 311 aa), AZC_RS21600 (WP_043879709.1, 325 aa)
  4-phospho-D-erythronate + NAD(+) = (R)-3-hydroxy-2-oxo-4-phosphooxybutanoate + NADH + H(+)
- dxs, Deoxyxylulose-5-phosphate synthase (COG1154; EC 2.2.1.7): AZC_RS16050 (WP_012171635.1, 641 aa)
  D-glyceraldehyde 3-phosphate + pyruvate + H(+) = 1-deoxy-D-xylulose 5-phosphate + CO2
- pdxA, 4-hydroxy-L-threonine phosphate dehydrogenase PdxA (COG1995; EC 1.1.1.262): AZC_RS00880 (WP_012168706.1, 341 aa), AZC_RS22160 (WP_012172841.1, 335 aa)
  4-(phosphooxy)-L-threonine + NAD(+) = 3-amino-2-oxopropyl phosphate + CO2 + NADH
- pdxJ, Pyridoxine 5'-phosphate synthase PdxJ (COG0854; EC 2.6.99.2): AZC_RS10370 (WP_012170528.1, 253 aa)
  3-amino-2-oxopropyl phosphate + 1-deoxy-D-xylulose 5-phosphate = pyridoxine 5'-phosphate + phosphate + 2 H2O + H(+)
- pdxK, Pyridoxal/pyridoxine/pyridoxamine kinase (COG2240; EC 2.7.1.35): AZC_RS05450 (WP_012169595.1, 282 aa)
  pyridoxal + ATP = pyridoxal 5'-phosphate + ADP + H(+)
- pdxH, Pyridoxine/pyridoxamine 5'-phosphate oxidase (COG0259; EC 1.4.3.5): AZC_RS06165 (WP_043878984.1, 212 aa)
  (1) pyridoxamine 5'-phosphate + O2 + H2O = pyridoxal 5'-phosphate + H2O2 + NH4(+). (2) pyridoxine 5'-phosphate + O2 = pyridoxal 5'-phosphate + H2O2
Not found in this genome: SNZ1 (COG0214), SNZ2 (COG0311)
